# RNA biosynthesis > DNA-dependent RNA polymerase complexes > RNA polymerase V complex > subunit NRPE1

Organism: Lotus japonicus
Source: MapMan bin assignment (MapMan store resource 543)

Genes assigned to this bin (2):
- lotjagi3g1v0318900
- lotjagi3g1v0319100

Identifier: 15.1.5.1
Parent bin: RNA biosynthesis > DNA-dependent RNA polymerase complexes > RNA polymerase V complex
